Threonine biosynthesis in Catalinimonas niigatensis NBRC 109829

Genome GCF_030506285.1 (Bacteroidota); 3 of 3 orthologous groups present.

- ThrB, Homoserine kinase (COG0083; EC 2.7.1.39): PZB72_RS16795 (WP_302249259.1, 317 aa)
  L-homoserine + ATP = O-phospho-L-homoserine + ADP + H(+)
- SrkA, Homoserine kinase (COG2334; EC 2.7.1.39): PZB72_RS03150 (WP_302253898.1, 328 aa), PZB72_RS03660 (WP_302254031.1, 378 aa)
  L-homoserine + ATP = O-phospho-L-homoserine + ADP + H(+)
- ThrC, Threonine synthase (COG0498; EC 4.2.3.1): PZB72_RS16800 (WP_302249260.1, 457 aa)
  O-phospho-L-homoserine + H2O = L-threonine + phosphate
